guanosine nucleotides degradation II

Organism: Ricinus communis
Source: CastorbeanCyc enzyme list, placed on PMN pathways by enzyme name (computationally predicted pathway/genome database)

Reaction steps:
1. GMP + H2O => guanosine + phosphate (EC 3.1.3.5; RXN-7609)
   no enzyme is linked to this step in the database
2. guanosine + H2O => D-ribofuranose + guanine (EC 3.2.2.1; RXN0-366)
   no enzyme is linked to this step in the database
3. H+ + H2O + guanine => xanthine + ammonium (EC 3.5.4.3; GUANINE-DEAMINASE-RXN)
   enzyme: guanine deaminase, encoded by 30128.T000094
4. xanthine + NAD+ + H2O <=> urate + NADH + H+ (EC 1.17.1.4; RXN0-901)
   enzyme: xanthine:NAD+ oxidoreductase, encoded by 59748.T000002, 30169.T000208, 27683.T000001

Genes (4): 30128.T000094, 59748.T000002, 30169.T000208, 27683.T000001

Identifier: PWY-6606
Pathway class: Guanosine Nucleotide Degradation
Part of: superpathway of guanosine nucleotides degradation (plants)
Evidence in the reference record: computational

Summary (from the reference record of this pathway):
General Background The distinction between nucleoside degradation and salvage is not always straight forward. A general rule is that degradation pathways start with the nucleotide forms and convert them to simpler forms, eventually leading to complete mineralization, while salvage pathways start with either the nucleoside or the free base form, and convert those to the nucleotide forms. Nucleotide recycling is achieved by a combination of both types - a nucleotide is partially degraded via a degradation pathway, but the products are shuttled into a salvage pathway rather then towrds complete mineralization. About This Pathway In most plants, purine nucleotides are completely degraded to CO2 and ammonia via the ureides S-allantoin and allantoate. This degradation proceeds via the intermediates xanthine and urate. The initial step of GMP degradation in this pathway is the conversion of GMP to guanosine, which can be degraded to xanthine via guanine. The enzyme that converts guanosine to guanine, guanosine deaminase, has been reported in fungi [PMID 7551735] and green plants. A different route from guanosine to xanthine is described in guanosine nucleotides degradation I. xanthine is converted to urate by xanthine dehydrogenase [PMID 14726515], and the latter is converted to S-allantoin as described in urate degradation to allantoin. This plant/fungal pathway is very similar to that found in mammals. However, mammals do not have the enzyme guanosine deaminase (EC 3.5.4.15) and instead use purine nucleoside phosphorylase (EC 2.4.2.1) [PMID 14725335] (see pathway guanosine nucleotides degradation III).
